Vesicle trafficking > post-Golgi trafficking > vesicle tethering > RAB-GTPase membrane association > RAB-GDI displacement factor (GDF) activities > A-class Rab-GDF protein
Triticum dicoccoides, MapMan bin assignment (PLAZA 5.0)

Identifier: 22.3.4.4.3.1
Parent bin: Vesicle trafficking > post-Golgi trafficking > vesicle tethering > RAB-GTPase membrane association > RAB-GDI displacement factor (GDF) activities

Genes assigned to this bin (2):
- TRIDC1AG041990
- TRIDC1BG047850
